D-sorbitol degradation I

Organism: Zea mays Oh43
Source: MaizeGDB_E2P2_Oh43 E2P2 pathway table (computationally predicted pathway/genome database)

Identifier: PWY-4101
Synonyms: sorbitol utilization
Pathway class: Alditol Degradation
Evidence in the reference record: computational

Summary (from the reference record of this pathway):
General information: Sorbitol is a hexitol, one of several acyclic polyols or sugar alcohols found in higher plants. In Rosaceae plants, sorbitol is the main photoassimilate produced in the leaves from which it is translocated to sink tissues. Sorbitol synthesis shares a common hexose phosphate pool with sucrose synthesis, and it was recently shown in apple that synthesis pathways are not independent from one another as sucrose-phosphate synthase was shown to be inhibited by D-sorbitol 6-phosphate, an intermediate in sorbitol biosynthesis. The translocated sorbitol is 'unloaded' in fruit tissues and eventually converted to fructose via a NAD+-dependent sorbitol dehydrogenase which is a key enzyme for the metabolic utilization of sorbitol and plays an important role in supplying carbon during fruit development of those plants which use sorbitol as the main product of photosynthesis.

Reaction steps:
1. D-sorbitol + NAD+ => keto-D-fructose + NADH + H+ (EC 1.1.1.14; RXN-7644)
   enzyme: L-iditol 2-dehydrogenase, encoded by Zm00039ab037840
2. keto-D-fructose => β-D-fructofuranose (RXN-14515; spontaneous)
3. β-D-fructofuranose + ATP => H+ + β-D-fructofuranose 6-phosphate + ADP (EC 2.7.1.4; FRUCTOKINASE-RXN)
   enzyme: fructokinase, encoded by Zm00039ab050510, Zm00039ab146470, Zm00039ab149340, Zm00039ab266330, Zm00039ab373790, Zm00039ab380090, Zm00039ab411560

Genes (8): Zm00039ab037840, Zm00039ab050510, Zm00039ab146470, Zm00039ab149340, Zm00039ab266330, Zm00039ab373790, Zm00039ab380090, Zm00039ab411560
